LPS lipid A biosynthesis in Monoglobus pectinilyticus

Class: Bacterial outer membrane biogenesis. Proteins placed by automatic annotation (unreviewed entries).

Member: UDP-N-acetylglucosamine diphosphorylase (EC 2.7.7.23); glucosamine-1-phosphate N-acetyltransferase (EC 2.3.1.157). Genes: glmU (B9O19_00928, A0A2K9P1F8)
  N-acetyl-alpha-D-glucosamine 1-phosphate + UTP + H(+) = UDP-N-acetyl-alpha-D-glucosamine + diphosphate [RHEA:13509]
  alpha-D-glucosamine 1-phosphate + acetyl-CoA = N-acetyl-alpha-D-glucosamine 1-phosphate + CoA + H(+) [RHEA:13725]
